Organism: Lactuca sativa
Source: MapMan bin assignment (PLAZA 5.0)

Subgroup 1 (25):
Lsat_1_v5_gn_8_5201, Lsat_1_v5_gn_4_2221, Lsat_1_v5_gn_5_70020, Lsat_1_v5_gn_8_94880, Lsat_1_v5_gn_5_71781, Lsat_1_v5_gn_5_172540, Lsat_1_v5_gn_5_69780, Lsat_1_v5_gn_5_71801, Lsat_1_v5_gn_3_50321, Lsat_1_v5_gn_8_31241, Lsat_1_v5_gn_5_69760, Lsat_1_v5_gn_5_69820, Lsat_1_v5_gn_7_20480, Lsat_1_v5_gn_5_70100, Lsat_1_v5_gn_5_69960, Lsat_1_v5_gn_4_58620, Lsat_1_v5_gn_5_70120, Lsat_1_v5_gn_1_42061, Lsat_1_v5_gn_7_15260, Lsat_1_v5_gn_8_157161, Lsat_1_v5_gn_5_69560, Lsat_1_v5_gn_1_129200, Lsat_1_v5_gn_5_69640, Lsat_1_v5_gn_5_70140, Lsat_1_v5_gn_7_19961

Subgroup 2 (1):
Lsat_1_v5_gn_3_7360

Subgroup 3 (2):
Lsat_1_v5_gn_2_121640 Lsat_1_v5_gn_9_72780

Subgroup 4 (5):
Lsat_1_v5_gn_0_501 Lsat_1_v5_gn_2_108161 Lsat_1_v5_gn_7_27401 Lsat_1_v5_gn_8_3521 Lsat_1_v5_gn_8_92540

Subgroup 5 (2):
Lsat_1_v5_gn_6_81220, Lsat_1_v5_gn_3_19221

Subgroup 6 (3):
Lsat_1_v5_gn_2_112720, Lsat_1_v5_gn_1_28820, Lsat_1_v5_gn_1_28420

Subgroup 7 (1):
Lsat_1_v5_gn_4_75921

Subgroup 8 (1):
Lsat_1_v5_gn_6_50061

MapMan bin: Chromatin organisation > post-translational histone modification > histone lysine methylation > JmjC group histone demethylase activities
Identifier: 12.3.3.8
Parent bin: Chromatin organisation > post-translational histone modification > histone lysine methylation
Child terms with annotated genes: Chromatin organisation > post-translational histone modification > histone lysine methylation > JmjC group histone demethylase activities > histone demethylase (KDM3) (25); Chromatin organisation > post-translational histone modification > histone lysine methylation > JmjC group histone demethylase activities > histone demethylase (KDM5) (1); Chromatin organisation > post-translational histone modification > histone lysine methylation > JmjC group histone demethylase activities > histone demethylase (JMJD6) (2); Chromatin organisation > post-translational histone modification > histone lysine methylation > JmjC group histone demethylase activities > histone demethylase (PKDM7) (5); Chromatin organisation > post-translational histone modification > histone lysine methylation > JmjC group histone demethylase activities > histone demethylase (PKDM8) (2); Chromatin organisation > post-translational histone modification > histone lysine methylation > JmjC group histone demethylase activities > histone demethylase (PKDM9) (3); Chromatin organisation > post-translational histone modification > histone lysine methylation > JmjC group histone demethylase activities > histone demethylase (PKDM11) (1); Chromatin organisation > post-translational histone modification > histone lysine methylation > JmjC group histone demethylase activities > histone demethylase (PKDM12) (1)
